Organism: Trifolium pratense
Source: MapMan bin assignment (PLAZA 5.0)

Genes assigned to this bin (2):
- TPR.G12547
- TPR.G12256

MapMan bin: Chromatin organisation > nucleosome remodeling > other chromatin remodeling activities > SMARCAL1-like group > chromatin remodeling factor (SMARCAL1)
Identifier: 12.4.8.4.1
Parent bin: Chromatin organisation > nucleosome remodeling > other chromatin remodeling activities > SMARCAL1-like group
